# Chloroalkane and chloroalkene degradation - Polaribacter huanghezhanensis
KEGG pathway phg00625
Organism: Polaribacter huanghezhanensis (Prokaryotes > Bacteria > Bacteroidota > Polaribacter)
Genes are placed on KEGG's reference pathway by orthology. The organism may not use every step.
Class: Metabolism > Xenobiotics biodegradation and metabolism

Reactions:
  Chloroacetaldehyde => Chloroacetic acid. Chloroacetaldehyde + NAD+ + H2O <=> Chloroacetic acid + NADH + H+ (R05286, EC 1.2.1.3). Catalysed by aldehyde dehydrogenase (NAD+): alkH (KCTC32516_01174).
  trans-3-Chloroallyl aldehyde => trans-3-Chloroacrylic acid. trans-3-Chloroallyl aldehyde + H2O <=> trans-3-Chloroacrylic acid + 2 H+ (R05237, EC 1.2.1.3). Catalysed by aldehyde dehydrogenase (NAD+): alkH.
  cis-3-Chloroallyl aldehyde => cis-3-Chloroacrylic acid. cis-3-Chloroallyl aldehyde + H2O <=> cis-3-Chloroacrylic acid + 2 H+ (R05238, EC 1.2.1.3). Catalysed by aldehyde dehydrogenase (NAD+): alkH.
